Selenocysteinyl-tRNA(Sec) biosynthesis in Xylona heveae TC161

Class: Aminoacyl-tRNA biosynthesis. Proteins placed by automatic annotation (unreviewed entries).

Other members. Genes: L228DRAFT_246963 (A0A165GUS5), L228DRAFT_65546 (A0A165IR55)
